Tetrahydrofolate interconversion in Myroides phaeus

Class: One-carbon metabolism. Proteins placed by automatic annotation (unreviewed entries).

Member: glycine hydroxymethyltransferase (EC 2.1.2.1). Genes: glyA (SAMN05421818_1111, A0A1G8EHK9)
  (6R)-5,10-methylene-5,6,7,8-tetrahydrofolate + glycine + H2O = (6S)-5,6,7,8-tetrahydrofolate + L-serine [RHEA:15481]
Member: methylenetetrahydrofolate reductase (NADH) (EC 1.5.1.54); methylenetetrahydrofolate reductase [NAD(P)H] (EC 1.5.1.20). Genes: SAMN05421818_10915 (A0A1G8E1W6)
  (6S)-5-methyl-5,6,7,8-tetrahydrofolate + NAD(+) = (6R)-5,10-methylene-5,6,7,8-tetrahydrofolate + NADH + H(+) [RHEA:19821]
Member: formate--tetrahydrofolate ligase (EC 6.3.4.3). Genes: fhs (SAMN05421818_1306, A0A1G8GN65)
  (6S)-5,6,7,8-tetrahydrofolate + formate + ATP = (6R)-10-formyltetrahydrofolate + ADP + phosphate [RHEA:20221]
Member: methylenetetrahydrofolate dehydrogenase (NADP(+)) (EC 1.5.1.5); methenyltetrahydrofolate cyclohydrolase (EC 3.5.4.9). Genes: folD (SAMN05421818_1122, A0A1G8EPN7)
  (6R)-5,10-methylene-5,6,7,8-tetrahydrofolate + NADP(+) = (6R)-5,10-methenyltetrahydrofolate + NADPH [RHEA:22812]
  (6R)-5,10-methenyltetrahydrofolate + H2O = (6R)-10-formyltetrahydrofolate + H(+) [RHEA:23700]
